S-adenosylmethioninamine biosynthesis in Leptospira johnsonii

Class: Amine and polyamine biosynthesis. Proteins placed by automatic annotation (unreviewed entries).

Sub-pathway: S-adenosylmethioninamine from S-adenosyl-L-methionine
Step 1 of 1: adenosylmethionine decarboxylase (EC 4.1.1.50). Genes: speD (LPTSP1_34090, A0A2P2D760)
  S-adenosyl-L-methionine + H(+) = S-adenosyl 3-(methylsulfanyl)propylamine + CO2 [RHEA:15981]
